Pyridoxine 5'-phosphate biosynthesis in Halomonas nitroreducens

Class: Cofactor biosynthesis. Proteins placed by automatic annotation (unreviewed entries).

Sub-pathway: pyridoxine 5'-phosphate from D-erythrose 4-phosphate
Step 2 of 5: 4-phosphoerythronate dehydrogenase (EC 1.1.1.290). Genes: pdxB (EKG36_17780, A0A3S0K0V4)
  4-phospho-D-erythronate + NAD(+) = (R)-3-hydroxy-2-oxo-4-phosphooxybutanoate + NADH + H(+) [RHEA:18829]
Step 3 of 5: phosphoserine transaminase (EC 2.6.1.52). Genes: serC (EKG36_02710, A0A3S0JYP3)
  O-phospho-L-serine + 2-oxoglutarate = 3-phosphooxypyruvate + L-glutamate [RHEA:14329]
  4-(phosphooxy)-L-threonine + 2-oxoglutarate = (R)-3-hydroxy-2-oxo-4-phosphooxybutanoate + L-glutamate [RHEA:16573]
Step 4 of 5: 4-hydroxythreonine-4-phosphate dehydrogenase (EC 1.1.1.262). Genes: pdxA (EKG36_09735, A0A3S0R1M4)
  4-(phosphooxy)-L-threonine + NAD(+) = 3-amino-2-oxopropyl phosphate + CO2 + NADH [RHEA:32275]
Step 5 of 5: pyridoxine 5'-phosphate synthase (EC 2.6.99.2). Genes: pdxJ (EKG36_04350, A0A3S0HRR8)
  3-amino-2-oxopropyl phosphate + 1-deoxy-D-xylulose 5-phosphate = pyridoxine 5'-phosphate + phosphate + 2 H2O + H(+) [RHEA:15265]
